One subsystem of EMBL GEMs Isoptericola dokdonensis DS 3, a genome-scale metabolic model of Isoptericola dokdonensis DS 3: 6 reactions and 1 gene.
The model file names no subsystems; reactions are grouped by the subsystem or pathway that their identifiers have in BiGG, VMH, KEGG or MetaCyc, so a group may be only a fragment of its pathway.

- (R)-3-Hydroxydodecanoyl-[acyl-carrier protein] + CoA <=> Acyl carrier protein + (R)-3-Hydroxydodecanoyl-CoA in the cytosol. 3 Hydroxyacyl ACPCoA Transacylase, no gene assigned.
- (R)-3-Hydroxytetradecanoyl-[acyl-carrier protein] + CoA <=> Acyl carrier protein + (R)-3-hydroxytetradecanoyl-coa in the cytosol. 3 Hydroxyacyl ACPCoA Transacylase, no gene assigned.
- (R)-3-Hydroxyoctanoyl-[acyl-carrier protein] + CoA <=> Acyl carrier protein + (R)-Hydroxyoctanoyl-CoA in the cytosol. 3 Hydroxyacyl ACPCoA Transacylase, no gene assigned.
- 3-Oxooctanoyl-CoA + H+ + NADPH <=> NADP+ + (R)-Hydroxyoctanoyl-CoA in the cytosol. 3R  3 Hydroxyacyl CoANADP oxidoreductase (EC 1.1.1.36), encoded by WP_068204899.1.
- 3-Oxotetradecanoyl-CoA + H+ + NADPH <=> NADP+ + (R)-3-hydroxytetradecanoyl-coa in the cytosol. 3R  3 Hydroxyacyl CoANADP oxidoreductase (EC 1.1.1.36), encoded by WP_068204899.1.
- 3-Oxododecanoyl-CoA + H+ + NADPH <=> NADP+ + (R)-3-Hydroxydodecanoyl-CoA in the cytosol. R  Hydroxyacyl CoANADP oxidoreductase, encoded by WP_068204899.1.

Subsystem: PHAs Metabolism